L-tryptophan biosynthesis in Salmonella enterica subsp. enterica serovar Typhimurium str. SL1344

Class: Amino-acid biosynthesis. Proteins placed by automatic annotation (unreviewed entries).

Sub-pathway: L-tryptophan from chorismate
Step 1 of 5: anthranilate synthase (EC 4.1.3.27). Genes: trpE (SL1344_1654, A0A0H3NC57)
  chorismate + L-glutamine = anthranilate + pyruvate + L-glutamate + H(+) [RHEA:21732]
Step 2 of 5: anthranilate phosphoribosyltransferase (EC 2.4.2.18); anthranilate synthase (EC 4.1.3.27). Genes: trpD (SL1344_1655, A0A0H3NLS1)
  N-(5-phospho-beta-D-ribosyl)anthranilate + diphosphate = 5-phospho-alpha-D-ribose 1-diphosphate + anthranilate [RHEA:11768]
  chorismate + L-glutamine = anthranilate + pyruvate + L-glutamate + H(+) [RHEA:21732]
Step 4 of 5: indole-3-glycerol-phosphate synthase (EC 4.1.1.48); phosphoribosylanthranilate isomerase (EC 5.3.1.24). Genes: trpC (SL1344_1656, A0A0H3NDH7)
  1-(2-carboxyphenylamino)-1-deoxy-D-ribulose 5-phosphate + H(+) = (1S,2R)-1-C-(indol-3-yl)glycerol 3-phosphate + CO2 + H2O [RHEA:23476]
  N-(5-phospho-beta-D-ribosyl)anthranilate = 1-(2-carboxyphenylamino)-1-deoxy-D-ribulose 5-phosphate [RHEA:21540]
Step 5 of 5: tryptophan synthase (EC 4.2.1.20). Genes: trpB (SL1344_1657, A0A0H3NBW1), trpA (SL1344_1658, A0A0H3NH99)
  (1S,2R)-1-C-(indol-3-yl)glycerol 3-phosphate + L-serine = D-glyceraldehyde 3-phosphate + L-tryptophan + H2O [RHEA:10532]
